Chorismate biosynthesis in Boudabousia tangfeifanii

Class: Metabolic intermediate biosynthesis. Proteins placed by automatic annotation (unreviewed entries).

Sub-pathway: chorismate from D-erythrose 4-phosphate and phosphoenolpyruvate
Step 1 of 7: 3-deoxy-7-phosphoheptulonate synthase (EC 2.5.1.54). Genes: BK816_04775 (A0A1D9MKE2)
  D-erythrose 4-phosphate + phosphoenolpyruvate + H2O = 7-phospho-2-dehydro-3-deoxy-D-arabino-heptonate + phosphate [RHEA:14717]
Step 2 of 7: 3-dehydroquinate synthase (EC 4.2.3.4); shikimate kinase (EC 2.7.1.71). Genes: aroK (BK816_04315, A0A1D9MJY8)
  7-phospho-2-dehydro-3-deoxy-D-arabino-heptonate = 3-dehydroquinate + phosphate [RHEA:21968]
  shikimate + ATP = 3-phosphoshikimate + ADP + H(+) [RHEA:13121]
Step 6 of 7: 3-phosphoshikimate 1-carboxyvinyltransferase (EC 2.5.1.19). Genes: aroA (BK816_03530, A0A1D9MMS7)
  3-phosphoshikimate + phosphoenolpyruvate = 5-O-(1-carboxyvinyl)-3-phosphoshikimate + phosphate [RHEA:21256]
Step 7 of 7: chorismate synthase (EC 4.2.3.5). Genes: aroC (BK816_04310, A0A1D9MJY3)
  5-O-(1-carboxyvinyl)-3-phosphoshikimate = chorismate + phosphate [RHEA:21020]
